Xylene degradation - Leifsonia shinshuensis
KEGG pathway lse00622
Organism: Leifsonia shinshuensis (Prokaryotes > Bacteria > Actinomycetota > Leifsonia)
Genes are placed on KEGG's reference pathway by orthology. The organism may not use every step.
Only part of this genome's gene assignments is listed here.
Class: Metabolism > Xenobiotics biodegradation and metabolism

Reactions
  4-Methylcatechol => 2-Hydroxy-5-methyl-cis,cis-muconic semialdehyde. 4-Methylcatechol + Oxygen <=> 2-Hydroxy-5-methyl-cis,cis-muconic semialdehyde (R05295, EC 1.13.11.2). Catalysed by catechol 2,3-dioxygenase: hpaD (F1C12_09770); catechol 2,3-dioxygenase: F1C12_16620.
  2,3-Dihydroxytoluene => 2-Hydroxy-6-keto-2,4-heptadienoate. 2,3-Dihydroxytoluene + Oxygen <=> 2-Hydroxy-6-keto-2,4-heptadienoate (R04089, EC 1.13.11.2). Catalysed by catechol 2,3-dioxygenase: hpaD; catechol 2,3-dioxygenase: F1C12_16620.
